NOSTRIN mediated eNOS trafficking

Organism: Sus scrofa
Source: Reactome R-SSC-203641; GO: nitric oxide metabolic process (GO:0046209)

Inferred computationally, by protein orthology, from the curated human pathway; names of forms and residue numbers follow that pathway's proteins.

Evidence (PubMed): 12446846, 16234328, 16722822, 12842859

Parent pathway: Metabolism of nitric oxide: NOS3 activation and regulation

Steps in order:

Step 1. eNOS:Caveolin-1 complex binds to Nostrin
Reaction: NOSTRIN homotrimer + eNOS:Caveolin-1 => eNOS:Caveolin-1:NOSTRIN complex
Takes place in: plasma membrane
Catalysed by: NOSTRIN homotrimer, cargo receptor activity
Where:
  NOSTRIN homotrimer = complex of 3 NOSTRIN
  eNOS:Caveolin-1 = complex of palmitoylated, myristoylated eNOS dimer, CAV1
  palmitoylated, myristoylated eNOS dimer = complex of 2 2xPalmC-MyrG-NOS3 homologue Q7YSG7, 2 ferroheme, Zn2+, 2 FAD(3-), 2 FMN
  2xPalmC-MyrG-NOS3 homologue Q7YSG7: with S-palmitoyl-L-cysteine at 15, S-palmitoyl-L-cysteine at 26, N-myristoylglycine at 2
  ferroheme = ferroheme b(2-)
  eNOS:Caveolin-1:NOSTRIN complex = complex of NOSTRIN homotrimer, eNOS:Caveolin-1
Evidence (PubMed): 16807357, 12446846
Follows, from another pathway: eNOS associates with Caveolin-1 (in eNOS activation)
Followed by: step 2

Step 2. eNOS:Caveolin-1:NOSTRIN complex binds dynamin-2
Reaction: eNOS:Caveolin-1:NOSTRIN complex + DNM2 => eNOS:Caveolin-1:NOSTRIN:Dynamin-2
Takes place in: plasma membrane
Catalysed by: eNOS:Caveolin-1:NOSTRIN complex, cargo adaptor activity (active unit: NOSTRIN homotrimer)
Where:
  eNOS:Caveolin-1:NOSTRIN:Dynamin-2 = complex of NOSTRIN homotrimer, palmitoylated, myristoylated eNOS dimer, CAV1, DNM2
Evidence (PubMed): 16722822, 16234328
Followed by: step 3

Step 3. eNOS:Caveolin-1:NOSTRIN:dynamin-2 complex binds N-WASP
Reaction: WASL [cytosol] + eNOS:Caveolin-1:NOSTRIN:Dynamin-2 [plasma membrane] => eNOS:Caveolin-1:NOSTRIN:dynamin-2:N-WASP [plasma membrane]
Catalysed by: eNOS:Caveolin-1:NOSTRIN:Dynamin-2 [plasma membrane], cargo adaptor activity (active unit: NOSTRIN homotrimer)
Where:
  eNOS:Caveolin-1:NOSTRIN:dynamin-2:N-WASP = complex of NOSTRIN homotrimer, palmitoylated, myristoylated eNOS dimer, WASL, CAV1, DNM2
Evidence (PubMed): 16807357, 16722822, 16234328
Followed by: step 4

Step 4. NOSTRIN mediated translocation of eNOS from plasma membrane
Reaction: eNOS:Caveolin-1:NOSTRIN:dynamin-2:N-WASP [plasma membrane] => eNOS:Caveolin-1:NOSTRIN:dynamin-2:N-WASP [endocytic vesicle membrane]
Evidence (PubMed): 16807357

Members (5): CAV1, DNM2, NOSTRIN, Q7YSG7, WASL